Ubiquinone biosynthesis in Prauserella marina DSM 45268

Genome GCF_002240355.1 (Actinomycetota); 4 of 9 orthologous groups present.

- UbiA, 4-hydroxybenzoate polyprenyltransferase (COG0382; EC 2.5.1.39): BAY61_RS00855 (WP_091801238.1, 310 aa), BAY61_RS08260 (WP_245865911.1, 289 aa), BAY61_RS11950 (WP_143021318.1, 300 aa)
  an all-trans-polyprenyl diphosphate + 4-hydroxybenzoate = a 4-hydroxy-3-(all-trans-polyprenyl)benzoate + diphosphate
- UbiH, 2-polyprenyl-6-methoxyphenol hydroxylase (COG0654; EC 1.14.13.240): BAY61_RS04980 (WP_091810748.1, 386 aa), BAY61_RS05060 (WP_091799054.1, 509 aa), BAY61_RS06395 (WP_091800782.1, 417 aa), BAY61_RS07650 (WP_091800357.1, 530 aa), BAY61_RS08385 (WP_091794679.1, 404 aa), BAY61_RS08940 (WP_091794921.1, 448 aa), BAY61_RS11630 (WP_091796977.1, 415 aa), BAY61_RS11770 (WP_091797026.1, 406 aa), BAY61_RS12990 (WP_091797514.1, 369 aa), BAY61_RS14480 (WP_091798271.1, 415 aa), BAY61_RS15805 (WP_091804515.1, 412 aa), BAY61_RS15910 (WP_091804572.1, 524 aa), BAY61_RS15975 (WP_091804597.1, 461 aa), BAY61_RS16020 (WP_091804620.1, 478 aa), BAY61_RS17480 (WP_091808613.1, 562 aa), BAY61_RS17655 (WP_091808656.1, 409 aa), BAY61_RS17660 (WP_091808657.1, 410 aa), BAY61_RS17910 (WP_170140269.1, 392 aa), BAY61_RS20745 (WP_091810034.1, 405 aa), BAY61_RS24285 (WP_091807282.1, 481 aa), BAY61_RS29695 (WP_091802686.1, 391 aa)
  a 2-(all-trans-polyprenyl)phenol + NADPH + O2 + H(+) = a 3-(all-trans-polyprenyl)benzene-1,2-diol + NADP(+) + H2O
- AarF, Probable protein kinase of UbiI (COG0661): BAY61_RS04770 (WP_091810783.1, 448 aa)
- UbiG, 2-polyprenyl-6-hydroxyphenol methylase (COG2227; EC 2.1.1.222): BAY61_RS04755 (WP_091810799.1, 290 aa), BAY61_RS05870 (WP_091799452.1, 241 aa), BAY61_RS08845 (WP_091794875.1, 203 aa), BAY61_RS10680 (WP_091795783.1, 255 aa), BAY61_RS13190 (WP_091797631.1, 299 aa), BAY61_RS17465 (WP_091808610.1, 275 aa), BAY61_RS24215 (WP_091807303.1, 255 aa), BAY61_RS24345 (WP_091807263.1, 199 aa)
  a 3-(all-trans-polyprenyl)benzene-1,2-diol + S-adenosyl-L-methionine = a 2-methoxy-6-(all-trans-polyprenyl)phenol + S-adenosyl-L-homocysteine + H(+)
Not found in this genome: UbiC (COG3161), UbiD (COG0043), UbiX (COG0163), COQ7 (COG2941), COQ4 (COG5031)
